RNA processing > RNA modification > mRNA methylation > adenosine N6-methylation
Glycine max, MapMan bin assignment (MapMan store resource 533)

Identifier: 16.2.5.1
Parent bin: RNA processing > RNA modification > mRNA methylation
Child terms with annotated genes: RNA processing > RNA modification > mRNA methylation > adenosine N6-methylation > adenosine N6-methyltransferase complex (10); RNA processing > RNA modification > mRNA methylation > adenosine N6-methylation > E3 ubiquitin ligase (HAKAI) (2)

RNA processing > RNA modification > mRNA methylation > adenosine N6-methylation > adenosine N6-methyltransferase complex (10):
LOC100793152, LOC100805415, LOC100776997, LOC100782695, LOC100798100, LOC100790586, LOC100787719, LOC100796750, LOC100800842, LOC100788519

RNA processing > RNA modification > mRNA methylation > adenosine N6-methylation > E3 ubiquitin ligase (HAKAI) (2):
- LOC100817582 (E3 ubiquitin-protein ligase HAKAI homolog)
- LOC100803063 (E3 ubiquitin-protein ligase HAKAI homolog)
